Taurine and hypotaurine metabolism - Bacillus atrophaeus
KEGG pathway bae00430
Organism: Bacillus atrophaeus (Prokaryotes > Bacteria > Bacilli > Bacillus)
The steps and any description are KEGG's general ones. This genome's genes are matched to them by orthology.
Class: Metabolism > Metabolism of other amino acids

## Phosphate acetyltransferase-acetate kinase pathway, acetyl-CoA => acetate (module M00579, complete in this genome)
1) Acetyl-CoA <=> Acetyl phosphate. Acetyl-CoA + Orthophosphate <=> CoA + Acetyl phosphate (R00230, EC 2.3.1.8). Catalysed by phosphate acetyltransferase: eutD (BATR1942_16795).
2) Acetyl phosphate <=> Acetate. ATP + Acetate <=> ADP + Acetyl phosphate (R00315, EC 2.7.2.1). Catalysed by acetate kinase: BATR1942_12470.

## Further reactions
  L-Cysteine => 3-Sulfino-L-alanine. L-Cysteine + Oxygen <=> 3-Sulfino-L-alanine (R00893, EC 1.13.11.20). Catalysed by cysteine dioxygenase: BATR1942_06735.
  L-Glutamate => 2-Oxoglutarate. L-Glutamate + NAD+ + H2O <=> 2-Oxoglutarate + Ammonia + NADH + H+ (R00243, EC 1.4.1.2). Catalysed by glutamate dehydrogenase: BATR1942_09360, BATR1942_02365.
  Taurine => 5-L-Glutamyl-taurine. (5-L-Glutamyl)-peptide + Taurine <=> Peptide + 5-L-Glutamyl-taurine (R01687, EC 2.3.2.2). Catalysed by gamma-glutamyltranspeptidase / glutathione hydrolase: BATR1942_07295.
  Taurine + Pyruvate <=> Sulfoacetaldehyde + L-Alanine (R05652, EC 2.6.1.77). Catalysed by taurine-pyruvate aminotransferase: BATR1942_02230.
  L-Alanine <=> Pyruvate. L-Alanine + NAD+ + H2O <=> Pyruvate + Ammonia + NADH + H+ (R00396, EC 1.4.1.1). Catalysed by alanine dehydrogenase: BATR1942_13785.

## Modules complete in this genome
  Phosphate acetyltransferase-acetate kinase pathway, acetyl-CoA => acetate (M00579)
